One subsystem of Lelliottia_amnigena_S4_bc4__testmultiplegenomes_RAST_fbamodel_SEED_model (TheMEMOLab/SalmonMicrobialGenomeAtlas_SMGA), a genome-scale metabolic model of Lelliottia amnigena: 4 reactions and 5 genes.
The model file names no subsystems; reactions are grouped by the subsystem or pathway that their identifiers have in BiGG, VMH, KEGG or MetaCyc, so a group may be only a fragment of its pathway.

- Acetyl-CoA + dTDP-4-amino-4,6-dideoxy-D-galactose => CoA + H+ + dTDP-4-acetamido-4,6-dideoxy-D-galactose in the cytosol_0. dTDP-4-amino-4,6-dideoxy-D-glucose acetyltransferase (EC 2.3.1.-, 2.3.1.210), encoded by Lelliottia_amnigena_S4_bc4__testmultiplegenomes.RAST.CDS.2210.
- dTDP-4-acetamido-4,6-dideoxy-D-galactose + Undecaprenyl-diphospho-N-acetylglucosamine-N-acetylmannosaminuronate <=> dTDP + Undecaprenyl-diphospho N-acetylglucosamine-N-acetylmannosaminuronate-N-acetamido-4,6-dideoxy-D-galactose in the cytosol_0. dTDP-N-4-acetamido-4,6-dideoxy-D-galactose transferase (EC 2.4.1.-, 2.4.1.325), encoded by Lelliottia_amnigena_S4_bc4__testmultiplegenomes.RAST.CDS.2207.
- UDP-N-acetylglucosamine + Undecaprenylphosphate <=> UMP + Undecaprenyl diphospho N-acetyl-glucosamine in the cytosol_0. UDP N acetyl D glucosamine undecaprenyl phosphate N acetyl D glucosamine phosphotransferase (EC 2.7.8.33), encoded by Lelliottia_amnigena_S4_bc4__testmultiplegenomes.RAST.CDS.2214 or Lelliottia_amnigena_S4_bc4__testmultiplegenomes.RAST.CDS.2215.
- 2-Oxoglutarate + dTDP-4-amino-4,6-dideoxy-D-galactose <=> L-Glutamate + dTDP-4-oxo-6-deoxy-D-glucose in the cytosol_0. dTDP-4-amino-4,6-dideoxy-D-galactose:2-oxoglutarate aminotransferase (EC 2.6.1.-, 2.6.1.33, 2.6.1.59), encoded by Lelliottia_amnigena_S4_bc4__testmultiplegenomes.RAST.CDS.2209.

Genes: Lelliottia_amnigena_S4_bc4__testmultiplegenomes.RAST.CDS.2210, Lelliottia_amnigena_S4_bc4__testmultiplegenomes.RAST.CDS.2207, Lelliottia_amnigena_S4_bc4__testmultiplegenomes.RAST.CDS.2214, Lelliottia_amnigena_S4_bc4__testmultiplegenomes.RAST.CDS.2215, Lelliottia_amnigena_S4_bc4__testmultiplegenomes.RAST.CDS.2209

Subsystem: enterobacterial common antigen biosynthesis